Valine Biosynthesis (SMP0393045, PW402852)

Organism: Bacteroides intestinalis
Category: Metabolite Pathway / Metabolic
Propagated by homology from SMP0000832

Description
The pathway of valine biosynthesis starts with pyruvic acid interacting with a hydrogen ion through a acetolactate synthase / acetohydroxybutanoate synthase or a acetohydroxybutanoate synthase / acetolactate synthase resulting in the release of carbon dioxide and (S)-2-acetolactate. The latter compound then interacts with a hydrogen ion through an NADPH driven acetohydroxy acid isomeroreductase resulting in the release of a NADP and an (R) 2,3-dihydroxy-3-methylvalerate. The latter compound is then dehydrated by a dihydroxy acid dehydratase resulting in the release of water and isovaleric acid. Isovaleric acid interacts with an L-glutamic acid through a Valine Transaminase resulting in a oxoglutaric acid and an L-valine. L-valine is then transported into the periplasmic space through a L-valine efflux transporter.

Reactions among these elements
1. 2 Pyruvic acid => (S)-2-Acetolactate + Carbon dioxide; catalyst: acetolactate synthase

Proteins
Amino acid transporter; Ketol-acid reductoisomerase; Dihydroxy-acid dehydratase; Pyruvate dehydrogenase

Genes in the diagram
DWX27_09235, DW712_21165, ilvN, DW712_03310, DW712_20500, ilvC, DWW10_21910

Compounds and other labels in the diagram
(R)-2,3-Dihydroxy-isovalerate; (S)-2-Acetolactate; Isovaleric acid; L-Glutamic acid; L-Valine; NADP; NADPH; Oxoglutaric acid; Protein; Pyruvic acid